Pectin degradation in Winogradskyella flava

Class: Glycan metabolism. Proteins placed by automatic annotation (unreviewed entries).

Sub-pathway: 2-dehydro-3-deoxy-D-gluconate from pectin
Step 4 of 5: 5-dehydro-4-deoxy-D-glucuronate isomerase (EC 5.3.1.17). Genes: kduI (H7F21_06020, A0A842IS93)
  5-dehydro-4-deoxy-D-glucuronate = 3-deoxy-D-glycero-2,5-hexodiulosonate [RHEA:23896]
